MapMan bin: Cell cycle organisation > cytokinesis > endoplasmic reticulum (ER) reorganisation > regulatory E3 ubiquitin protein ligase (LUNAPARK)
Species: Durio zibethinus
Database: MapMan bin assignment (PLAZA 5.0)
Identifier: 13.4.5.3
Parent bin: Cell cycle organisation > cytokinesis > endoplasmic reticulum (ER) reorganisation

Genes assigned to this bin (2):
- Duzib150G0378
- Duzib168G0939
